L-histidine degradation into L-glutamate in Micromonospora halophytica

Class: Amino-acid degradation. Proteins placed by automatic annotation (unreviewed entries).

Sub-pathway: N-formimidoyl-L-glutamate from L-histidine
Step 1 of 3: histidine ammonia-lyase (EC 4.3.1.3). Genes: GA0070560_12454 (A0A1C5JA19)
  L-histidine = trans-urocanate + NH4(+) [RHEA:21232]
Step 2 of 3: urocanate hydratase (EC 4.2.1.49). Genes: hutU (GA0070560_12450, A0A1C5J8V9)
  4-imidazolone-5-propanoate = trans-urocanate + H2O [RHEA:13101]
Step 3 of 3: imidazolonepropionase (EC 3.5.2.7). Genes: hutI (GA0070560_12453, A0A1C5J8Z2)
  4-imidazolone-5-propanoate + H2O = N-formimidoyl-L-glutamate [RHEA:23660]
